Organism: Streptococcus danieliae. Proteins placed by automatic annotation (unreviewed entries).

Member: glycine hydroxymethyltransferase (EC 2.1.2.1). Genes: glyA (HZY93_05355, A0A7Z0LDD4)
  (6R)-5,10-methylene-5,6,7,8-tetrahydrofolate + glycine + H2O = (6S)-5,6,7,8-tetrahydrofolate + L-serine [RHEA:15481]
Member: formate--tetrahydrofolate ligase (EC 6.3.4.3). Genes: fhs (HZY93_05295, A0A7Z0LDJ4)
  (6S)-5,6,7,8-tetrahydrofolate + formate + ATP = (6R)-10-formyltetrahydrofolate + ADP + phosphate [RHEA:20221]
Member: methylenetetrahydrofolate dehydrogenase (NADP(+)) (EC 1.5.1.5); methenyltetrahydrofolate cyclohydrolase (EC 3.5.4.9). Genes: folD (HZY93_01700, A0A7Z0RQI5)
  (6R)-5,10-methylene-5,6,7,8-tetrahydrofolate + NADP(+) = (6R)-5,10-methenyltetrahydrofolate + NADPH [RHEA:22812]
  (6R)-5,10-methenyltetrahydrofolate + H2O = (6R)-10-formyltetrahydrofolate + H(+) [RHEA:23700]

Pathway: tetrahydrofolate interconversion (one-carbon metabolism) in Streptococcus danieliae.
